Organism: Calamus simplicifolius
Source: MapMan bin assignment (PLAZA 5.0)

Genes assigned to this bin (1):
- CALSI_Maker00011897

MapMan bin: Photosynthesis > photophosphorylation > cytochrome b6/f complex > component PetM/VII
Identifier: 1.1.2.7
Parent bin: Photosynthesis > photophosphorylation > cytochrome b6/f complex
